Pyridoxal phosphate biosynthesis in Salidesulfovibrio onnuriiensis IOR2

Genome GCF_008001235.1 (Thermodesulfobacteriota); 4 of 8 orthologous groups present.

- PdxB, 4-phosphoerythronate dehydrogenase (COG1052; EC 1.1.1.290): FGL65_RS09235 (WP_147820926.1, 328 aa)
  4-phospho-D-erythronate + NAD(+) = (R)-3-hydroxy-2-oxo-4-phosphooxybutanoate + NADH + H(+)
- dxs, Deoxyxylulose-5-phosphate synthase (COG1154; EC 2.2.1.7): FGL65_RS16095 (WP_147822273.1, 634 aa)
  D-glyceraldehyde 3-phosphate + pyruvate + H(+) = 1-deoxy-D-xylulose 5-phosphate + CO2
- pdxA, 4-hydroxy-L-threonine phosphate dehydrogenase PdxA (COG1995; EC 1.1.1.262): FGL65_RS15080 (WP_147822093.1, 341 aa)
  4-(phosphooxy)-L-threonine + NAD(+) = 3-amino-2-oxopropyl phosphate + CO2 + NADH
- pdxJ, Pyridoxine 5'-phosphate synthase PdxJ (COG0854; EC 2.6.99.2): FGL65_RS12675 (WP_147821547.1, 241 aa)
  3-amino-2-oxopropyl phosphate + 1-deoxy-D-xylulose 5-phosphate = pyridoxine 5'-phosphate + phosphate + 2 H2O + H(+)
Not found in this genome: pdxK (COG2240), pdxH (COG0259), SNZ1 (COG0214), SNZ2 (COG0311)
